Organism: Kriegella aquimaris. Proteins placed by automatic annotation (unreviewed entries).

Sub-pathway: UMP from uridine
Step 1 of 1: uridine/cytidine kinase (EC 2.7.1.48). Genes: SAMN04488514_101735 (A0A1G9JVQ3)
  cytidine + ATP = CMP + ADP + H(+) [RHEA:24674]
  uridine + ATP = UMP + ADP + H(+) [RHEA:16825]

Pathway: UMP biosynthesis via salvage pathway (pyrimidine metabolism) in Kriegella aquimaris.
